Butanoate metabolism - Orbus sturtevantii
KEGG pathway osv00650
Organism: Orbus sturtevantii (Prokaryotes > Bacteria > other Gammaproteobacteria > Orbus)
Projected from a reference pathway through KEGG orthologs, so not all of it need apply to this organism.
Only part of this genome's gene assignments is listed here.
Class: Metabolism > Carbohydrate metabolism

[Reactions]
Acetoacetate <=> (R)-3-Hydroxybutanoate. (R)-3-Hydroxybutanoate + NAD+ <=> Acetoacetate + NADH + H+ (R01361, EC 1.1.1.30). Catalysed by 3-hydroxybutyrate dehydrogenase: RHO12_02060.
Succinate <=> Fumarate. Quinone + Succinate <=> Hydroquinone + Fumarate (R02164, EC 1.3.5.1). Catalysed by succinate dehydrogenase subunit C: RHO12_04755; succinate dehydrogenase subunit D: frdD (RHO12_04750).
Pyruvate => Acetyl-CoA. Acetyl-CoA + Formate <=> CoA + Pyruvate (R00212, EC 2.3.1.54). Catalysed by formate C-acetyltransferase: pflB (RHO12_10825).
Pyruvate => (S)-2-Acetolactate. (S)-2-Acetolactate + CO2 <=> 2 Pyruvate (R00226, EC 2.2.1.6). Catalysed by acetolactate synthase I/II/III large subunit: ilvI (RHO12_04720), ilvB (RHO12_05435); acetolactate synthase I/III small subunit: ilvN (RHO12_04715), ilvN (RHO12_05440).
Pyruvate => Acetyl-CoA. 2 Reduced ferredoxin + Acetyl-CoA + CO2 + 2 H+ <=> 2 Oxidized ferredoxin + Pyruvate + CoA (R01196, EC 1.2.7.1). Catalysed by pyruvate-ferredoxin/flavodoxin oxidoreductase: nifJ (RHO12_00460).
Butanal => Butanoyl-CoA. Butanal + CoA + NAD+ <=> Butanoyl-CoA + NADH + H+ (R01172, EC 1.2.1.10). Catalysed by acetaldehyde dehydrogenase / alcohol dehydrogenase: adhE (RHO12_09675).
Crotonoyl-CoA => Butanoyl-CoA. Butanoyl-CoA + NAD+ <=> Crotonoyl-CoA + NADH + H+ (R01171, EC 1.3.1.44). Catalysed by enoyl-[acyl-carrier protein] reductase / trans-2-enoyl-CoA reductase (NAD+): RHO12_02605.
Crotonoyl-CoA <=> (S)-3-Hydroxybutanoyl-CoA. (S)-3-Hydroxybutanoyl-CoA <=> Crotonoyl-CoA + H2O (R03026, EC 4.2.1.150). Catalysed by short-chain-enoyl-CoA hydratase: RHO12_07825.
(S)-3-Hydroxybutanoyl-CoA <=> Acetoacetyl-CoA. (S)-3-Hydroxybutanoyl-CoA + NADP+ <=> Acetoacetyl-CoA + NADPH + H+ (R01976, EC 1.1.1.157). Catalysed by 3-hydroxybutyryl-CoA dehydrogenase: RHO12_07830.
